Lipids in Bacillus korlensis NBRC 107688
Subsystem of EMBL GEMs Bacillus korlensis NBRC 107688, a genome-scale metabolic model of Bacillus korlensis NBRC 107688. It holds 7 reactions and 13 genes.
The model file names no subsystems; reactions are grouped by the subsystem or pathway that their identifiers have in BiGG, VMH, KEGG or MetaCyc, so a group may be only a fragment of its pathway.

1. Acetyl CoA C acyltransferase  decanoyl CoA (ACACT5r_1), EC 2.3.1.16
   Acetyl-CoA + Decanoyl CoA <-> 3-Oxododecanoyl-CoA + CoA  (cytosol)
   Genes: WP_066055364.1

2. Acetyl CoA C acyltransferase  dodecanoyl CoA (ACACT6r_1)
   Acetyl-CoA + Dodecanoyl CoA n C120CoA <-> 3-Oxotetradecanoyl-CoA + CoA  (cytosol)
   Genes: WP_066055364.1

3. Acyl CoA dehydrogenase  2 methylbutnoyl CoA (ACOAD20), EC 1.3.99.2
   O2 + 2 2-Methylbutanoyl-CoA -> 2 H2O + 2 Trans-2-Methylbut-2-enoyl-CoA  (cytosol)
   Genes: WP_066049756.1 or WP_066055368.1 or WP_066057083.1

4. Acyl CoA dehydrogenase  decanoyl CoA (ACOAD4_1), EC 1.1.1, 1.3.99.3
   NAD+ + Decanoyl CoA <-> Trans-Dec-2-enoyl-CoA + H+ + NADH  (cytosol)
   Genes: WP_066056882.1 or WP_066056885.1

5. Acyl CoA dehydrogenase  dodecanoyl CoA (ACOAD5_1)
   NAD+ + Dodecanoyl CoA n C120CoA <-> H+ + NADH + Trans Dodec 2 enoyl CoA  (cytosol)
   Genes: WP_066056882.1 or WP_066056885.1

6. 3 hydroxyacyl CoA dehydrogenase (HACOADr)
   NAD+ + 3-Hydroxy-2-methylpropanoate -> H+ + NADH + S Methylmalonate semialdehyde  (cytosol)
   Genes: WP_066055569.1

7. B-ketoacyl synthetase (n-C14:0) (KAS2), EC 2.3.1.41
   Acetyl-CoA + 17 H+ + 6 Malonyl-CoA + 12 NADPH -> 6 CO2 + 7 CoA + 5 H2O + 12 NADP+ + Tetradecanoate (n-C14:0)  (cytosol)
   Genes: WP_066051699.1 and WP_066053163.1 and WP_066053166.1 and WP_066054800.1 and WP_066056388.1 and WP_066057956.1